# Protein homeostasis > ubiquitin-proteasome system > 26S proteasome

Organism: Saccharum spontaneum
Source: MapMan bin assignment (PLAZA 5.0)

Protein homeostasis > ubiquitin-proteasome system > 26S proteasome > 20S core particle (72):
Sspon.08G0014730-3D, Sspon.01G0002910-1A, Sspon.01G0044360-2D, Sspon.08G0024390-1P, Sspon.08G0005160-3D, Sspon.04G0016800-2B, Sspon.02G0048980-2D, Sspon.01G0002910-3C, Sspon.02G0010910-3D, Sspon.02G0010910-2B, Sspon.04G0016800-4D, Sspon.06G0002600-2P, Sspon.06G0002600-3C, Sspon.04G0029110-1B, Sspon.01G0002910-1P, Sspon.04G0029110-2C, Sspon.08G0014730-1P, Sspon.06G0002600-1P, Sspon.04G0016800-1P, Sspon.04G0007750-1A, Sspon.04G0016800-2P, Sspon.08G0013780-2B, Sspon.08G0024390-2D, Sspon.04G0016800-1A, Sspon.03G0030170-1B,
Sspon.06G0025430-1B, Sspon.06G0003910-1P, Sspon.06G0025430-2D, Sspon.06G0002600-1A, Sspon.04G0007750-2C, Sspon.06G0003910-4D, Sspon.08G0015870-2B, Sspon.02G0040660-1B, Sspon.03G0030170-2P, Sspon.06G0017150-2C, Sspon.02G0002320-2B, Sspon.02G0002320-3C, Sspon.04G0016800-3C, Sspon.06G0017150-1A, Sspon.01G0004450-2C, Sspon.02G0010910-1A, Sspon.06G0003910-2B, Sspon.01G0004450-1A, Sspon.02G0009180-1A, Sspon.02G0009180-2B, Sspon.08G0014730-1A, Sspon.04G0029110-3D, Sspon.01G0025420-1A, Sspon.06G0003910-1A, Sspon.01G0002910-2B,
Sspon.08G0015870-3D, Sspon.02G0048980-1C, Sspon.03G0030170-3P, Sspon.08G0015870-1A, Sspon.06G0017150-1P, Sspon.08G0005160-2C, Sspon.08G0024390-1B, Sspon.08G0023290-1B, Sspon.08G0013780-1A, Sspon.06G0003910-3C, Sspon.01G0025420-2B, Sspon.06G0002600-2B, Sspon.02G0003540-1A, Sspon.02G0002320-1A, Sspon.03G0030170-2C, Sspon.04G0007750-3D, Sspon.01G0025420-3C, Sspon.04G0007750-1P, Sspon.03G0030170-1P, Sspon.08G0014730-2B, Sspon.06G0017150-3D, Sspon.06G0025430-1T

Protein homeostasis > ubiquitin-proteasome system > 26S proteasome > 19S regulatory particle (103):
Sspon.01G0006140-1A Sspon.01G0006140-1P Sspon.01G0006140-2B Sspon.01G0023910-2B Sspon.01G0023940-1P Sspon.01G0023940-2C Sspon.01G0032970-1A Sspon.01G0032970-1P Sspon.01G0032970-2D Sspon.01G0032970-2P Sspon.01G0032970-3P Sspon.01G0037080-1B Sspon.01G0037150-1B Sspon.01G0037150-1P Sspon.01G0037150-2C Sspon.01G0037150-3D Sspon.01G0053990-1C Sspon.01G0053990-2D Sspon.01G0054200-1C Sspon.01G0054200-1T Sspon.01G0054200-2D Sspon.02G0000500-1A Sspon.02G0000500-1P Sspon.02G0000500-2D Sspon.02G0000500-2P
Sspon.02G0008150-1A Sspon.02G0008150-1T Sspon.02G0008150-2C Sspon.02G0036140-1B Sspon.02G0053710-1C Sspon.02G0053710-2D Sspon.03G0016950-1A Sspon.03G0016950-2B Sspon.03G0016950-3C Sspon.03G0016950-4D Sspon.04G0001300-1A Sspon.04G0001300-1P Sspon.04G0001300-2B Sspon.04G0002070-2B Sspon.04G0008920-1A Sspon.04G0008920-1P Sspon.04G0008920-2B Sspon.04G0008920-2P Sspon.04G0008920-3C Sspon.04G0008920-3P Sspon.04G0008920-4D Sspon.04G0015330-1A Sspon.04G0015600-1A Sspon.04G0015600-2C Sspon.04G0018460-1A
Sspon.04G0018460-2C Sspon.04G0018460-3D Sspon.04G0021660-1B Sspon.04G0021660-2C Sspon.04G0021660-3D Sspon.04G0026340-1B Sspon.04G0026340-2D Sspon.04G0027790-1B Sspon.04G0027790-1T Sspon.04G0027790-2C Sspon.04G0027790-3D Sspon.05G0001800-1A Sspon.05G0001800-1P Sspon.05G0001800-2B Sspon.05G0001800-3D Sspon.05G0004130-1A Sspon.05G0010680-1A Sspon.05G0010680-1P Sspon.05G0010680-2B Sspon.05G0010680-3C Sspon.05G0010680-4D Sspon.05G0025010-1B Sspon.05G0037440-1D Sspon.05G0037550-1D Sspon.05G0037910-1D
Sspon.06G0004000-1A Sspon.06G0004000-2B Sspon.06G0004000-3C Sspon.06G0004000-4D Sspon.06G0008960-1A Sspon.06G0008960-2C Sspon.06G0008960-3D Sspon.06G0009170-1A Sspon.06G0009170-2B Sspon.06G0009170-3C Sspon.06G0009170-4D Sspon.06G0022950-1B Sspon.06G0022950-1P Sspon.06G0022950-1T Sspon.06G0022950-2C Sspon.06G0022950-3D Sspon.07G0000490-1A Sspon.07G0000490-1P Sspon.07G0000490-2B Sspon.08G0006120-1A Sspon.08G0006120-1P Sspon.08G0006120-2B Sspon.08G0006120-3C Sspon.08G0006120-4D Sspon.08G0022610-1B
Sspon.08G0022610-2C Sspon.08G0022610-3D Sspon.08G0023150-2D

Protein homeostasis > ubiquitin-proteasome system > 26S proteasome > regulation (6):
- Sspon.02G0005820-2C
- Sspon.06G0019180-1B
- Sspon.02G0005820-3D
- Sspon.06G0019180-2C
- Sspon.02G0005820-1A
- Sspon.02G0032810-1B

Identifier: 19.2.5
Parent bin: Protein homeostasis > ubiquitin-proteasome system
Child terms with annotated genes: Protein homeostasis > ubiquitin-proteasome system > 26S proteasome > 20S core particle (72); Protein homeostasis > ubiquitin-proteasome system > 26S proteasome > 19S regulatory particle (103); Protein homeostasis > ubiquitin-proteasome system > 26S proteasome > regulation (6)
